Menaquinone biosynthesis in Candidatus Frankia alpina

Class: Quinol/quinone metabolism. Proteins placed by automatic annotation (unreviewed entries).

Sub-pathway: menaquinol from 1,4-dihydroxy-2-naphthoate
Step 2 of 2: demethylmenaquinone methyltransferase (EC 2.1.1.163). Genes: menG (E7Y31_07810, A0A4S5ERH6)
  a 2-demethylmenaquinol + S-adenosyl-L-methionine = a menaquinol + S-adenosyl-L-homocysteine + H(+) [RHEA:42640]

Not placed at a step:
Member: futalosine hydrolase (EC 3.2.2.26). Genes: mqnB (E7Y31_02720, A0A4S5ETR6)
  futalosine + H2O = dehypoxanthine futalosine + hypoxanthine [RHEA:25904]
Member: 1,4-dihydroxy-2-naphthoyl-CoA synthase (EC 4.1.3.36). Genes: menB (E7Y31_19760, A0A4V3Z087)
  2-succinylbenzoyl-CoA + H(+) = 1,4-dihydroxy-2-naphthoyl-CoA + H2O [RHEA:26562]
Member: aminodeoxyfutalosine synthase (EC 2.5.1.120). Genes: mqnE (E7Y31_11725, A0A4S5EQT8)
  3-[(1-carboxyvinyl)-oxy]benzoate + S-adenosyl-L-methionine + H2O = 6-amino-6-deoxyfutalosine + hydrogencarbonate + L-methionine + H(+) [RHEA:33075]
Member: cyclic dehypoxanthinyl futalosine synthase (EC 1.21.98.1). Genes: mqnC (E7Y31_07800, A0A4S5ERH4)
  dehypoxanthine futalosine + S-adenosyl-L-methionine = cyclic dehypoxanthinylfutalosinate + 5'-deoxyadenosine + L-methionine + H(+) [RHEA:33083]
Member: 5,8-dihydroxy-2-naphthoate synthase (EC 4.1.99.29). Genes: mqnD (E7Y31_02715, A0A4S5ETN9)
  cyclic dehypoxanthinylfutalosinate = 1,4-dihydroxy-6-naphthoate + dihydroxyacetone [RHEA:33087]
Member: chorismate dehydratase (EC 4.2.1.151). Genes: mqnA (E7Y31_11710, A0A4S5EPT7)
  chorismate = 3-[(1-carboxyvinyl)-oxy]benzoate + H2O [RHEA:40051]
